Organism: Stieleria neptunia. Proteins placed by automatic annotation (unreviewed entries).

Sub-pathway: sulfite from sulfate
Step 1 of 3: sulfate adenylyltransferase (EC 2.7.7.4); adenylyl-sulfate kinase (EC 2.7.1.25). Genes: cysNC (Enr13x_40140, A0A518HTI4)
  sulfate + ATP + H(+) = adenosine 5'-phosphosulfate + diphosphate [RHEA:18133]
  adenosine 5'-phosphosulfate + ATP = 3'-phosphoadenylyl sulfate + ADP + H(+) [RHEA:24152]
Step 2 of 3: adenylyl-sulfate kinase (EC 2.7.1.25). Genes: cysC (Enr13x_65510, A0A518I0L7)
  adenosine 5'-phosphosulfate + ATP = 3'-phosphoadenylyl sulfate + ADP + H(+) [RHEA:24152]

Pathway: hydrogen sulfide biosynthesis (sulfur metabolism) in Stieleria neptunia.
